Path2Models BMID000000140914: Methane metabolism
Organism: Xanthomonas albilineans (strain GPE PC73 / CFBP 7063)
26 reactions and 40 genes.
The model assigns no subsystems; reactions are grouped by the KEGG pathway of their KEGG reaction, so a group may be only a fragment of its pathway. Arrows are two-way because the pipeline did not curate directions.

1. D-fructose-1,6-bisphosphate D-glyceraldehyde-3-phosphate-lyase (glycerone-phosphate-forming), EC 4.1.2.13
   D-fructofuranose 1,6-bisphosphate(4-) ⇌ D-glyceraldehyde 3-phosphate + glycerone phosphate  (intracellular)
   Genes: XALc_2301 or MetaCyc_GJN1_2293_MONOMER

2. ATP:D-fructose-6-phosphate 1-phosphotransferase, EC 2.7.1.11
   H(+) + D-fructofuranose 1,6-bisphosphate(4-) + ADP ⇌ ATP + beta-D-fructofuranose 6-phosphate(2-)  (intracellular)
   Genes: XALc_0767 or MetaCyc_GJN1_766_MONOMER

3. D-Fructose-1,6-bisphosphate 1-phosphohydrolase, EC 3.1.3.11
   H2O + D-fructofuranose 1,6-bisphosphate(4-) ⇌ beta-D-fructofuranose 6-phosphate(2-) + phosphate  (intracellular)
   Genes: XALc_0767

4. 3-Phosphoserine:2-oxoglutarate aminotransferase, EC 2.6.1.52
   2-oxoglutarate + O-phospho-L-serine ⇌ 3-phospho-hydroxypyruvate + L-glutamate  (intracellular)
   Genes: XALc_1704 or MetaCyc_GJN1_1701_MONOMER

5. 3-Phospho-D-glycerate:NAD+ 2-oxidoreductase, EC 1.1.1.95
   H(+) + NADH(2-) + 3-phospho-hydroxypyruvate ⇌ 3-phospho-D-glycerate + NAD(+)  (intracellular)
   Genes: XALc_0394 or XALc_1326 or MetaCyc_GJN1_394_MONOMER or MetaCyc_GJN1_1325_MONOMER

6. 2-Phospho-D-glycerate 2,3-phosphomutase, EC 5.4.2.1, 5.4.2.4
   3-phospho-D-glycerate ⇌ 2-phospho-D-glycerate  (intracellular)
   Genes: XALc_0563 or XALc_2067 or MetaCyc_GJN1_562_MONOMER or MetaCyc_GJN1_2060_MONOMER

7. 2-phospho-D-glycerate hydro-lyase (phosphoenolpyruvate-forming), EC 4.2.1.11
   H2O + phosphoenolpyruvate ⇌ 2-phospho-D-glycerate  (intracellular)
   Genes: XALc_1151 or MetaCyc_GJN1_1151_MONOMER

8. (S)-malate:NAD+ oxidoreductase, EC 1.1.1.299, 1.1.1.37, 1.1.1.38
   H(+) + NADH(2-) + oxaloacetate ⇌ NAD(+) + (S)-malate  (intracellular)
   Genes: XALc_0546 or MetaCyc_GJN1_545_MONOMER

9. S-(hydroxymethyl)glutathione dehydrogenase, EC 1.-.-.-, 1.1.1.284
   H(+) + NADH(2-) + S-formylglutathionate(1-) ⇌ S-(hydroxymethyl)glutathione(1-) + NAD(+)  (intracellular)
   Genes: XALc_0862

10. S-(hydroxymethyl)glutathione synthase, EC 4.4.1.22
   formaldehyde + glutathione ⇌ S-(hydroxymethyl)glutathione(1-)  (intracellular)

11. methanol:NAD+ oxidoreductase, EC 1.1.1.244
   H(+) + NADH(2-) + formaldehyde ⇌ methanol + NAD(+)  (intracellular)
   Genes: XALc_0265 or XALc_0959 or XALc_2991

12. Methanol:oxygen oxidereductase, EC 1.1.3.13
   hydrogen peroxide + formaldehyde ⇌ methanol + dioxygen  (intracellular)
   Genes: XALc_0265 or XALc_0959 or XALc_2991

13. methanol:ferricytochrome-c oxidoreductase, EC 1.1.2.7
   2 H(+) + 2 ferrocytochrome c + formaldehyde ⇌ methanol + 2 ferricytochrome c  (intracellular)
   Genes: XALc_0265 or XALc_0959 or XALc_2991

14. Formate:NAD+ oxidoreductase, EC 1.2.1.2
   formate + NAD(+) ⇌ NADH(2-) + CO(2)  (intracellular)
   Genes: MetaCyc_GJN1_2096_MONOMER

15. phosphate:oxaloacetate carboxy-lyase (adding phosphate;phosphoenolpyruvate-forming), EC 4.1.1.31
   H(+) + oxaloacetate + phosphate ⇌ CO(2) + H2O + phosphoenolpyruvate  (intracellular)
   Genes: XALc_2789

16. pyruvate:ferredoxin 2-oxidoreductase (CoA-acetylating), EC 1.2.7.-, 1.2.7.1
   H(+) + CO(2) + reduced ferredoxin + acetyl-CoA(4-) ⇌ CoA + oxidized ferredoxin + pyruvate  (intracellular)
   Genes: XALc_0337 or XALc_1670 or XALc_2914 or XALc_2915

17. ATP:pyruvate,water phosphotransferase, EC 2.7.9.2
   H2O + pyruvate + ATP ⇌ 2 H(+) + AMP + phosphoenolpyruvate + phosphate  (intracellular)
   Genes: XALc_1645 or XALc_2303 or MetaCyc_GJN1_1642_MONOMER

18. formate:NADP+ oxidoreductase, EC 1.2.1.2, 1.2.1.43
   formate + NADP(+) ⇌ CO(2) + NADPH  (intracellular)
   Genes: MetaCyc_GJN1_2096_MONOMER

19. S-Formylglutathione hydrolase, EC 3.1.2.12
   H2O + S-formylglutathionate(1-) ⇌ H(+) + formate + glutathione  (intracellular)
   Genes: XALc_0863

20. ATP:acetate phosphotransferase, EC 2.7.2.1, 2.7.2.15
   acetyl phosphate(2-) + ADP ⇌ acetate + ATP  (intracellular)
   Genes: MetaCyc_GJN1_905_MONOMER

21. Acetate:CoA ligase (AMP-forming), EC 6.2.1.1
   diphosphate(3-) + AMP + acetyl-CoA(4-) ⇌ CoA + acetate + ATP  (intracellular)
   Genes: XALc_0092 or MetaCyc_GJN1_92_MONOMER

22. acetyl-CoA:phosphate acetyltransferase, EC 2.3.1.8
   CoA + acetyl phosphate(2-) ⇌ acetyl-CoA(4-) + phosphate  (intracellular)
   Genes: MetaCyc_GJN1_738_MONOMER

23. O-phospho-L-serine phosphohydrolase, EC 3.1.3.2, 3.1.3.26, 3.1.3.3, 3.1.3.8
   H2O + O-phospho-L-serine ⇌ L-serine + phosphate  (intracellular)
   Genes: MetaCyc_GJN1_1780_MONOMER

24. 5,10-Methylenetetrahydrofolate:glycine hydroxymethyltransferase, EC 2.1.2.1
   (6R)-5,10-methylenetetrahydrofolate + H2O + glycine ⇌ L-serine + (6S)-5,6,7,8-tetrahydrofolate  (intracellular)
   Genes: XALc_2843 or XALc_2205 or MetaCyc_GJN1_2835_MONOMER

25. 5,10-methylenetetrahydromethanopterin:glycine hydroxymethyltransferase, EC 2.1.2.-, 2.1.2.1
   H2O + glycine + 5,10-methylenetetrahydromethanopterin(3-) ⇌ L-serine + 5,6,7,8-tetrahydromethanopterin(3-)  (intracellular)
   Genes: XALc_2843

26. L-Serine:glyoxylate aminotransferase, EC 2.6.1.45
   L-serine + glyoxylate ⇌ glycine + 3-hydroxypyruvate  (intracellular)
   Genes: XALc_2843